Protoheme biosynthesis in Streptomyces auratus AGR0001

Class: Porphyrin-containing compound metabolism. Proteins placed by automatic annotation (unreviewed entries).

Member: coproporphyrinogen III oxidase (coproporphyrin-forming) (EC 1.3.3.15). Genes: hemG (SU9_027250, J2A298)
  coproporphyrinogen III + 3 O2 = coproporphyrin III + 3 H2O2 [RHEA:43436]
Member: coproporphyrin ferrochelatase (EC 4.99.1.9). Genes: cpfC (SU9_026315, J1RUK1)
  Fe-coproporphyrin III + 2 H(+) = coproporphyrin III + Fe(2+) [RHEA:49572]
